16bestgem Dictyota dichotoma MALE, a genome-scale metabolic model of Dictyota dichotoma: subsystems with one or two reactions (part 7 of 11)

myo-inositol degradation I
- myo-inositol + NAD+ <=> scyllo-inosose + NADH + H+ in the cytosol. myo-Inositol:NAD+ 2-oxidoreductase, encoded by (D_dichotoma_M_contig11_867_1) or (D_dichotoma_M_contig1_14_1) or (D_dichotoma_M_contig2093_6811_1 and D_dichotoma_M_contig5540_16229_1 and D_dichotoma_M_contig1462_3370_1) or (D_dichotoma_M_contig33_11332_1 and D_dichotoma_M_contig1_14_1) or (D_dichotoma_M_contig33_11332_1).
- 3-oxopropanoate + CoA + NAD+ => acetyl-CoA + CO2 + NADH in the cytosol. 3-Oxopropanoate:NAD+ oxidoreductase (decarboxylating,, encoded by (D_dichotoma_M_contig66_17524_1) or (D_dichotoma_M_contig356_12021_1) or (D_dichotoma_M_contig1055_516_1) or (D_dichotoma_M_contig1798_5242_1).

NAD phosphorylation and dephosphorylation
- NAD+ + ATP => H+ + NADP+ + ADP in the cytosol. ATP:NAD+ 2'-phosphotransferase, encoded by (D_dichotoma_M_contig11_854_1) or (D_dichotoma_M_contig83_19106_1) or (D_dichotoma_M_contig4671_14625_1 and D_dichotoma_M_contig3333_11443_1) or (D_dichotoma_M_contig117_1391_1) or (D_dichotoma_M_contig285_9837_1) or (D_dichotoma_M_contig844_19252_1) or (D_dichotoma_M_contig2936_10156_1) or (D_dichotoma_M_contig219_7272_1).
- NADPH [cytosol] + NAD+ [cytosol] + H+ [cytosol] <=> NADP+ [cytosol] + NADH [cytosol] + H+ [extracellular]. TRANS-RXN0-277.cp, encoded by (D_dichotoma_M_contig3524_11937_1) or (D_dichotoma_M_contig1590_4103_1).

PWY-8148
- NAD+ + ATP => H+ + NADP+ + ADP in the cytosol. ATP:NAD+ 2'-phosphotransferase, encoded by (D_dichotoma_M_contig11_854_1) or (D_dichotoma_M_contig83_19106_1) or (D_dichotoma_M_contig4671_14625_1 and D_dichotoma_M_contig3333_11443_1) or (D_dichotoma_M_contig117_1391_1) or (D_dichotoma_M_contig285_9837_1) or (D_dichotoma_M_contig844_19252_1) or (D_dichotoma_M_contig2936_10156_1) or (D_dichotoma_M_contig219_7272_1).

NAD phosphorylation and transhydrogenation
- NAD+ + ATP => H+ + NADP+ + ADP in the cytosol. ATP:NAD+ 2'-phosphotransferase, encoded by (D_dichotoma_M_contig11_854_1) or (D_dichotoma_M_contig83_19106_1) or (D_dichotoma_M_contig4671_14625_1 and D_dichotoma_M_contig3333_11443_1) or (D_dichotoma_M_contig117_1391_1) or (D_dichotoma_M_contig285_9837_1) or (D_dichotoma_M_contig844_19252_1) or (D_dichotoma_M_contig2936_10156_1) or (D_dichotoma_M_contig219_7272_1).
- NADPH [cytosol] + NAD+ [cytosol] + H+ [cytosol] <=> NADP+ [cytosol] + NADH [cytosol] + H+ [extracellular]. TRANS-RXN0-277.cp, encoded by (D_dichotoma_M_contig3524_11937_1) or (D_dichotoma_M_contig1590_4103_1).

NADH to cytochrome bo oxidase electron transfer I
- NADH [cytosol] + a ubiquinone [cytosol] + 5 H+ [cytosol] <=> 4 H+ [extracellular] + NAD+ [cytosol] + a ubiquinol [cytosol]. NADH dehydrogenase (ubiquinone-8 ), encoded by (D_dichotoma_M_contig2148_7100_1) or (D_dichotoma_M_contig69_17773_1) or (D_dichotoma_M_contig179_5203_1 and D_dichotoma_M_contig106_556_1) or (D_dichotoma_M_contig1588_4071_1 and D_dichotoma_M_contig4120_13480_1) or (D_dichotoma_M_contig353_11957_1) or (D_dichotoma_M_contig1665_4590_1) or (D_dichotoma_M_contig311_10771_1) or (D_dichotoma_M_contig3333_11442_1) or (D_dichotoma_M_contig1310_2406_1) or (D_dichotoma_M_contig2754_9496_1) or (D_dichotoma_M_contig1595_4122_1) or (D_dichotoma_M_contig1490_3518_1) or (D_dichotoma_M_contig43_13878_1) or (D_dichotoma_M_contig519_15640_1) or (D_dichotoma_M_contig268_9243_1) or (D_dichotoma_M_contig1543_3831_1) or (D_dichotoma_M_contig497_15201_1) or (D_dichotoma_M_contig223_7454_1) or (D_dichotoma_M_contig179_5203_1) or (D_dichotoma_M_contig262_9034_1) or (D_dichotoma_M_contig1748_5020_1) or (D_dichotoma_M_contig3858_12774_1) or (D_dichotoma_M_contig4120_13473_1) or (D_dichotoma_M_contig3858_12769_1) or (D_dichotoma_M_contig4120_13474_1) or (D_dichotoma_M_contig66_17530_1 and D_dichotoma_M_contig4120_13478_1) or (D_dichotoma_M_contig4120_13476_1 and D_dichotoma_M_contig3858_12770_1) or (D_dichotoma_M_contig4120_13486_1) or (D_dichotoma_M_contig479_14844_1) or (D_dichotoma_M_contig4120_13475_1) or (D_dichotoma_M_contig2668_9192_1) or (D_dichotoma_M_contig3858_12769_1 and D_dichotoma_M_contig4120_13475_1) or (D_dichotoma_M_contig108_691_1) or (D_dichotoma_M_contig106_556_1) or (D_dichotoma_M_contig4120_13476_1) or (D_dichotoma_M_contig1588_4071_1) or (D_dichotoma_M_contig890_19668_1) or (D_dichotoma_M_contig53_15822_1) or (D_dichotoma_M_contig835_19161_1) or (D_dichotoma_M_contig14_2976_1) or (D_dichotoma_M_contig3858_12775_1).

NADH to cytochrome bd oxidase electron transfer I
- NADH [cytosol] + a ubiquinone [cytosol] + 5 H+ [cytosol] <=> 4 H+ [extracellular] + NAD+ [cytosol] + a ubiquinol [cytosol]. NADH dehydrogenase (ubiquinone-8 ), encoded by (D_dichotoma_M_contig2148_7100_1) or (D_dichotoma_M_contig69_17773_1) or (D_dichotoma_M_contig179_5203_1 and D_dichotoma_M_contig106_556_1) or (D_dichotoma_M_contig1588_4071_1 and D_dichotoma_M_contig4120_13480_1) or (D_dichotoma_M_contig353_11957_1) or (D_dichotoma_M_contig1665_4590_1) or (D_dichotoma_M_contig311_10771_1) or (D_dichotoma_M_contig3333_11442_1) or (D_dichotoma_M_contig1310_2406_1) or (D_dichotoma_M_contig2754_9496_1) or (D_dichotoma_M_contig1595_4122_1) or (D_dichotoma_M_contig1490_3518_1) or (D_dichotoma_M_contig43_13878_1) or (D_dichotoma_M_contig519_15640_1) or (D_dichotoma_M_contig268_9243_1) or (D_dichotoma_M_contig1543_3831_1) or (D_dichotoma_M_contig497_15201_1) or (D_dichotoma_M_contig223_7454_1) or (D_dichotoma_M_contig179_5203_1) or (D_dichotoma_M_contig262_9034_1) or (D_dichotoma_M_contig1748_5020_1) or (D_dichotoma_M_contig3858_12774_1) or (D_dichotoma_M_contig4120_13473_1) or (D_dichotoma_M_contig3858_12769_1) or (D_dichotoma_M_contig4120_13474_1) or (D_dichotoma_M_contig66_17530_1 and D_dichotoma_M_contig4120_13478_1) or (D_dichotoma_M_contig4120_13476_1 and D_dichotoma_M_contig3858_12770_1) or (D_dichotoma_M_contig4120_13486_1) or (D_dichotoma_M_contig479_14844_1) or (D_dichotoma_M_contig4120_13475_1) or (D_dichotoma_M_contig2668_9192_1) or (D_dichotoma_M_contig3858_12769_1 and D_dichotoma_M_contig4120_13475_1) or (D_dichotoma_M_contig108_691_1) or (D_dichotoma_M_contig106_556_1) or (D_dichotoma_M_contig4120_13476_1) or (D_dichotoma_M_contig1588_4071_1) or (D_dichotoma_M_contig890_19668_1) or (D_dichotoma_M_contig53_15822_1) or (D_dichotoma_M_contig835_19161_1) or (D_dichotoma_M_contig14_2976_1) or (D_dichotoma_M_contig3858_12775_1).

menaquinol-4 biosynthesis II
- NADH + menadione + H+ => NAD+ + menadiol in the cytosol. NADH dehydrogenase (quinone), encoded by (D_dichotoma_M_contig1490_3518_1) or (D_dichotoma_M_contig497_15201_1) or (D_dichotoma_M_contig262_9034_1) or (D_dichotoma_M_contig1310_2406_1) or (D_dichotoma_M_contig66_17530_1) or (D_dichotoma_M_contig179_5203_1) or (D_dichotoma_M_contig3858_12775_1) or (D_dichotoma_M_contig3858_12774_1) or (D_dichotoma_M_contig1595_4122_1) or (D_dichotoma_M_contig4120_13478_1) or (D_dichotoma_M_contig69_17773_1) or (D_dichotoma_M_contig479_14844_1) or (D_dichotoma_M_contig106_556_1) or (D_dichotoma_M_contig1588_4071_1) or (D_dichotoma_M_contig311_10771_1) or (D_dichotoma_M_contig2754_9496_1) or (D_dichotoma_M_contig43_13878_1).

peptidoglycan recycling I
- UTP + N-acetyl-α-D-glucosamine 1-phosphate + H+ => UDP-N-acetyl-α-D-glucosamine + diphosphate in the cytosol. UTP:N-acetyl-alpha-D-glucosamine-1-phosphate uridylyltransferase, encoded by (D_dichotoma_M_contig580_16643_1) or (D_dichotoma_M_contig24_8204_1) or (D_dichotoma_M_contig226_7570_1) or (D_dichotoma_M_contig146_3351_1) or (D_dichotoma_M_contig139_2865_1) or (D_dichotoma_M_contig24_8204_1 and D_dichotoma_M_contig226_7570_1) or (D_dichotoma_M_contig948_20202_1).
- UDP-N-acetyl-α-D-glucosamine + phosphoenolpyruvate => UDP-N-acetyl-α-D-glucosamine-enolpyruvate + phosphate in the cytosol. Phosphoenolpyruvate:UDP-N-acetyl-D-glucosamine, encoded by (D_dichotoma_M_contig618_17069_1) or (D_dichotoma_M_contig7_17869_1).

CMP-N-acetylneuraminate biosynthesis I (eukaryotes)
- N-Acetyl-D-mannosamine + ATP => H+ + N-acetyl-D-mannosamine 6-phosphate + ADP in the cytosol. ATP:N-acyl-D-mannosamine 6-phosphotransferase, encoded by D_dichotoma_M_contig510_15493_1.
- UDP-N-acetyl-α-D-glucosamine + H2O => N-acetyl-α-D-mannosamine + UDP + H+ in the cytosol. RXN-9987, encoded by D_dichotoma_M_contig510_15493_1.

N-acetylneuraminate and N-acetylmannosamine degradation I
- N-Acetyl-D-mannosamine + ATP => H+ + N-acetyl-D-mannosamine 6-phosphate + ADP in the cytosol. ATP:N-acyl-D-mannosamine 6-phosphotransferase, encoded by D_dichotoma_M_contig510_15493_1.

aromatic polyketides biosynthesis
- 3 H+ + 3 malonyl-CoA + (E)-4-coumaroyl-CoA => naringenin chalcone + 3 CO2 + 4 CoA in the cytosol. rxn01178, encoded by (D_dichotoma_M_contig3312_11391_1) or (D_dichotoma_M_contig664_17572_1) or (D_dichotoma_M_contig69_17777_1) or (D_dichotoma_M_contig69_17777_1 and D_dichotoma_M_contig664_17572_1 and D_dichotoma_M_contig3312_11391_1).

nitrate reduction V (assimilatory)
- H+ + nitrate + NADPH => nitrite + H2O + NADP+ in the cytosol. NADPH:nitrate oxidoreductase, encoded by (D_dichotoma_M_contig242_8283_1) or (D_dichotoma_M_contig1581_4032_1) or (D_dichotoma_M_contig890_19667_1).
- nitrite + 3 NAD(P)H + 5 H+ => ammonium + 3 NAD(P)+ + 2 H2O in the cytosol. ammonium-hydroxide:NADP+ oxidoreductase, encoded by (D_dichotoma_M_contig1_13_1) or (D_dichotoma_M_contig1325_2501_1) or (D_dichotoma_M_contig139_2886_1) or (D_dichotoma_M_contig519_15634_1 and D_dichotoma_M_contig139_2886_1) or (D_dichotoma_M_contig1736_4961_1) or (D_dichotoma_M_contig1488_3494_1) or (D_dichotoma_M_contig2070_6659_1) or (D_dichotoma_M_contig519_15634_1).

nitrifier denitrification
- nitrite + a reduced c-type cytochrome + 2 H+ => nitric oxide + H2O + an oxidized c-type cytochrome in the cytosol. nitrite reductase (NO-forming), encoded by (D_dichotoma_M_contig87_19461_1) or (D_dichotoma_M_contig1137_1144_1) or (D_dichotoma_M_contig2501_8598_1 and D_dichotoma_M_contig161_4270_1).

ammonia oxidation II (anaerobic)
- nitrite + a reduced c-type cytochrome + 2 H+ => nitric oxide + H2O + an oxidized c-type cytochrome in the cytosol. nitrite reductase (NO-forming), encoded by (D_dichotoma_M_contig87_19461_1) or (D_dichotoma_M_contig1137_1144_1) or (D_dichotoma_M_contig2501_8598_1 and D_dichotoma_M_contig161_4270_1).

nitrate reduction VII (denitrification)
- nitrite + a reduced c-type cytochrome + 2 H+ => nitric oxide + H2O + an oxidized c-type cytochrome in the cytosol. nitrite reductase (NO-forming), encoded by (D_dichotoma_M_contig87_19461_1) or (D_dichotoma_M_contig1137_1144_1) or (D_dichotoma_M_contig2501_8598_1 and D_dichotoma_M_contig161_4270_1).

nitrite-dependent anaerobic methane oxidation
- nitrite + a reduced c-type cytochrome + 2 H+ => nitric oxide + H2O + an oxidized c-type cytochrome in the cytosol. nitrite reductase (NO-forming), encoded by (D_dichotoma_M_contig87_19461_1) or (D_dichotoma_M_contig1137_1144_1) or (D_dichotoma_M_contig2501_8598_1 and D_dichotoma_M_contig161_4270_1).

hydroxymethylpyrimidine salvage
- ATP + 4-amino-2-methyl-5-pyrimidinemethanol => 4-amino-2-methyl-5-(phosphooxymethyl)pyrimidine + H+ + ADP in the cytosol. ATP:4-amino-5-hydroxymethyl-2-methylpyrimidine 5-phosphotransferase, encoded by (D_dichotoma_M_contig412_13452_1) or (D_dichotoma_M_contig570_16477_1) or (D_dichotoma_M_contig18_5275_1).
- 4-amino-2-methyl-5-(phosphooxymethyl)pyrimidine + ATP => 4-amino-2-methyl-5-(diphosphooxymethyl)pyrimidine + ADP in the cytosol. ATP:4-amino-2-methyl-5-phosphomethylpyrimidine phosphotransferase, encoded by (D_dichotoma_M_contig412_13452_1) or (D_dichotoma_M_contig18_5275_1) or (D_dichotoma_M_contig570_16477_1).

L-citrulline degradation
- L-ornithine + carbamoyl phosphate <=> H+ + L-citrulline + phosphate in the cytosol. Carbamoyl-phosphate:L-ornithine carbamoyltransferase, encoded by (D_dichotoma_M_contig2881_9949_1) or (D_dichotoma_M_contig123_1816_1).
- carbamate + 2 H+ => CO2 + ammonium in the cytosol. cyanase, no gene assigned.

L-ornithine degradation II (Stickland reaction)
- L-ornithine + carbamoyl phosphate <=> H+ + L-citrulline + phosphate in the cytosol. Carbamoyl-phosphate:L-ornithine carbamoyltransferase, encoded by (D_dichotoma_M_contig2881_9949_1) or (D_dichotoma_M_contig123_1816_1).

superpathway of ornithine degradation
- H+ + L-ornithine => CO2 + putrescine in the cytosol. L-Ornithine carboxy-lyase, encoded by (D_dichotoma_M_contig2497_8572_1) or (D_dichotoma_M_contig1366_2727_1) or (D_dichotoma_M_contig567_16433_1 and D_dichotoma_M_contig567_16434_1) or (D_dichotoma_M_contig575_16551_1) or (D_dichotoma_M_contig592_16795_1).
- 4-aminobutanal <=> 1-pyrroline + H2O in the cytosol. rxn05118, no gene assigned.

L-proline biosynthesis II (from arginine)
- L-ornithine => L-proline + ammonium in the cytosol. L-Ornithine ammonia-lyase(cyclizing), encoded by D_dichotoma_M_contig92_19929_1.

L-ornithine degradation I (L-proline biosynthesis)
- L-ornithine => L-proline + ammonium in the cytosol. L-Ornithine ammonia-lyase(cyclizing), encoded by D_dichotoma_M_contig92_19929_1.

oxalate degradation VI
- CoA + oxalate + ATP => oxalyl-CoA + diphosphate + AMP in the cytosol. Oxalate:CoA ligase (AMP-forming), encoded by D_dichotoma_M_contig1927_5899_1.

coenzyme A biosynthesis III (archaea)
- H+ + (R)-4'-phosphopantothenoyl-L-cysteine => 4'-phosphopantetheine + CO2 in the cytosol. N-[(R)-4'-Phosphopantothenoyl]-L-cysteine carboxy-lyase, encoded by (D_dichotoma_M_contig538_15961_1) or (D_dichotoma_M_contig497_15200_1) or (D_dichotoma_M_contig159_4078_1) or (D_dichotoma_M_contig39_12873_1) or (D_dichotoma_M_contig15_3583_1) or (D_dichotoma_M_contig194_5975_1).
- H+ + 4'-phosphopantetheine + ATP => 3'-dephospho-CoA + diphosphate in the cytosol. ATP:pantetheine-4'-phosphate adenylyltransferase, encoded by (D_dichotoma_M_contig206_6600_1) or (D_dichotoma_M_contig1249_1945_1) or (D_dichotoma_M_contig390_12902_1).

chloramphenicol biosynthesis
- chorismate + L-glutamine => 4-amino-4-deoxychorismate + L-glutamate in the cytosol. chorismate:L-glutamine aminotransferase, encoded by (D_dichotoma_M_contig1250_1961_1) or (D_dichotoma_M_contig1509_3642_1).

phosphopantothenate biosynthesis II
- (R)-pantothenate + ATP => H+ + (R)-4'-phosphopantothenate + ADP in the cytosol. ATP:pantothenate 4'-phosphotransferase, encoded by (D_dichotoma_M_contig780_18647_1) or (D_dichotoma_M_contig95_20209_1) or (D_dichotoma_M_contig1586_4066_1).

superpathway of coenzyme A biosynthesis III (mammals)
- (R)-pantothenate + ATP => H+ + (R)-4'-phosphopantothenate + ADP in the cytosol. ATP:pantothenate 4'-phosphotransferase, encoded by (D_dichotoma_M_contig780_18647_1) or (D_dichotoma_M_contig95_20209_1) or (D_dichotoma_M_contig1586_4066_1).

Methanobacterium thermoautotrophicum biosynthetic metabolism
- phosphoenolpyruvate + hydrogencarbonate => phosphate + oxaloacetate in the cytosol. PEP carboxylase, encoded by (D_dichotoma_M_contig1410_3048_1) or (D_dichotoma_M_contig763_18481_1).
- pyruvate + hydrogencarbonate + ATP => H+ + oxaloacetate + ADP + phosphate in the cytosol. Pyruvate:carbon-dioxide ligase (ADP-forming), encoded by (D_dichotoma_M_contig1528_3749_1) or (D_dichotoma_M_contig97_20380_1).

CO2 fixation into oxaloacetate (anaplerotic)
- phosphoenolpyruvate + hydrogencarbonate => phosphate + oxaloacetate in the cytosol. PEP carboxylase, encoded by (D_dichotoma_M_contig1410_3048_1) or (D_dichotoma_M_contig763_18481_1).
- hydrogencarbonate + H+ <=> CO2 + H2O in the cytosol. Carbonic acid hydro-lyase, encoded by (D_dichotoma_M_contig2437_8355_1) or (D_dichotoma_M_contig14_2962_1 and D_dichotoma_M_contig2472_8486_1 and D_dichotoma_M_contig3194_11015_1 and D_dichotoma_M_contig2472_8487_1 and D_dichotoma_M_contig3194_11014_1 and D_dichotoma_M_contig559_16304_1 and D_dichotoma_M_contig754_18390_1) or (D_dichotoma_M_contig138_2807_1 and D_dichotoma_M_contig501_15328_1) or (D_dichotoma_M_contig14_2962_1 and D_dichotoma_M_contig2472_8486_1 and D_dichotoma_M_contig3194_11015_1 and D_dichotoma_M_contig2472_8487_1 and D_dichotoma_M_contig3194_11014_1 and D_dichotoma_M_contig754_18390_1) or (D_dichotoma_M_contig501_15328_1) or (D_dichotoma_M_contig559_16304_1) or (D_dichotoma_M_contig2301_7790_1) or (D_dichotoma_M_contig138_2807_1) or (D_dichotoma_M_contig767_18521_1).

D-sorbitol biosynthesis I
- α-D-glucose 6-phosphate <=> β-D-fructofuranose 6-phosphate in the cytosol. beta-D-Glucose 6-phosphate ketol-isomerase, encoded by (D_dichotoma_M_contig1799_5246_1) or (D_dichotoma_M_contig173_4937_1) or (D_dichotoma_M_contig144_3215_1) or (D_dichotoma_M_contig1799_5246_1 and D_dichotoma_M_contig173_4937_1) or (D_dichotoma_M_contig819_19005_1).

sucrose biosynthesis III
- α-D-glucose 6-phosphate <=> β-D-fructofuranose 6-phosphate in the cytosol. beta-D-Glucose 6-phosphate ketol-isomerase, encoded by (D_dichotoma_M_contig1799_5246_1) or (D_dichotoma_M_contig173_4937_1) or (D_dichotoma_M_contig144_3215_1) or (D_dichotoma_M_contig1799_5246_1 and D_dichotoma_M_contig173_4937_1) or (D_dichotoma_M_contig819_19005_1).

L-serine biosynthesis I
- 3-phospho-D-glycerate + NAD+ <=> H+ + 3-phosphooxypyruvate + NADH in the cytosol. 3-Phospho-D-glycerate:NAD+ 2-oxidoreductase, encoded by (D_dichotoma_M_contig1022_282_1) or (D_dichotoma_M_contig1185_1487_1).
- O-phospho-L-serine + 2-oxoglutarate <=> 3-phosphooxypyruvate + L-glutamate in the cytosol. 3-Phosphoserine:2-oxoglutarate aminotransferase, encoded by D_dichotoma_M_contig1022_282_1.

L-cysteine biosynthesis IX (Trichomonas vaginalis)
- 3-phospho-D-glycerate + NAD+ <=> H+ + 3-phosphooxypyruvate + NADH in the cytosol. 3-Phospho-D-glycerate:NAD+ 2-oxidoreductase, encoded by (D_dichotoma_M_contig1022_282_1) or (D_dichotoma_M_contig1185_1487_1).
- O-phospho-L-serine + 2-oxoglutarate <=> 3-phosphooxypyruvate + L-glutamate in the cytosol. 3-Phosphoserine:2-oxoglutarate aminotransferase, encoded by D_dichotoma_M_contig1022_282_1.

phosphatidylglycerol biosynthesis II (non-plastidic)
- a CDP-diacylglycerol + sn-glycerol 3-phosphate => CMP + a phosphatidylglycerophosphate + H+ in the cytosol. 3-phosphatidyl-1'-glycerol-3'-phosphate synthase, encoded by (D_dichotoma_M_contig399_13075_1) or (D_dichotoma_M_contig18_5294_1).
- a phosphatidylglycerophosphate + H2O => a phosphatidylglycerol + phosphate in the cytosol. PGP phosphatase, encoded by (D_dichotoma_M_contig548_16122_1) or (D_dichotoma_M_contig116_1306_1) or (D_dichotoma_M_contig4885_15039_1).

phosphatidylglycerol biosynthesis I (plastidic)
- a CDP-diacylglycerol + sn-glycerol 3-phosphate => CMP + a phosphatidylglycerophosphate + H+ in the cytosol. 3-phosphatidyl-1'-glycerol-3'-phosphate synthase, encoded by (D_dichotoma_M_contig399_13075_1) or (D_dichotoma_M_contig18_5294_1).
- a phosphatidylglycerophosphate + H2O => a phosphatidylglycerol + phosphate in the cytosol. PGP phosphatase, encoded by (D_dichotoma_M_contig548_16122_1) or (D_dichotoma_M_contig116_1306_1) or (D_dichotoma_M_contig4885_15039_1).

chitin derivatives degradation
- N-acetyl-D-glucosamine 6-phosphate <=> N-acetyl-α-D-glucosamine 1-phosphate in the cytosol. N-Acetyl-D-glucosamine 1-phosphate 1,6-phosphomutase, encoded by D_dichotoma_M_contig48_14871_1.

gallate degradation III (anaerobic)
- phosphate + acetyl-CoA <=> acetyl phosphate + CoA in the cytosol. Acetyl-CoA:orthophosphate acetyltransferase, encoded by (D_dichotoma_M_contig999_20576_1) or (D_dichotoma_M_contig10_62_1).

acetate and ATP formation from acetyl-CoA I
- phosphate + acetyl-CoA <=> acetyl phosphate + CoA in the cytosol. Acetyl-CoA:orthophosphate acetyltransferase, encoded by (D_dichotoma_M_contig999_20576_1) or (D_dichotoma_M_contig10_62_1).

pyruvate fermentation to acetate IV
- phosphate + acetyl-CoA <=> acetyl phosphate + CoA in the cytosol. Acetyl-CoA:orthophosphate acetyltransferase, encoded by (D_dichotoma_M_contig999_20576_1) or (D_dichotoma_M_contig10_62_1).

pyruvate fermentation to acetate II
- pyruvate + NAD+ + CoA => acetyl-CoA + CO2 + NADH in the cytosol. pyruvate dehydrogenase (NAD+), encoded by (D_dichotoma_M_contig2238_7478_1) or (D_dichotoma_M_contig2550_8779_1 and D_dichotoma_M_contig4639_14572_1) or (D_dichotoma_M_contig590_16767_1) or (D_dichotoma_M_contig4639_14572_1) or (D_dichotoma_M_contig2078_6746_1) or (D_dichotoma_M_contig1936_5958_1).
- phosphate + acetyl-CoA <=> acetyl phosphate + CoA in the cytosol. Acetyl-CoA:orthophosphate acetyltransferase, encoded by (D_dichotoma_M_contig999_20576_1) or (D_dichotoma_M_contig10_62_1).

sulfolactate degradation II
- phosphate + acetyl-CoA <=> acetyl phosphate + CoA in the cytosol. Acetyl-CoA:orthophosphate acetyltransferase, encoded by (D_dichotoma_M_contig999_20576_1) or (D_dichotoma_M_contig10_62_1).

methanogenesis from acetate
- phosphate + acetyl-CoA <=> acetyl phosphate + CoA in the cytosol. Acetyl-CoA:orthophosphate acetyltransferase, encoded by (D_dichotoma_M_contig999_20576_1) or (D_dichotoma_M_contig10_62_1).

sulfoacetaldehyde degradation I
- phosphate + acetyl-CoA <=> acetyl phosphate + CoA in the cytosol. Acetyl-CoA:orthophosphate acetyltransferase, encoded by (D_dichotoma_M_contig999_20576_1) or (D_dichotoma_M_contig10_62_1).

peptidoglycan biosynthesis I (meso-diaminopimelate containing)
- UDP-N-acetyl-α-D-muramoyl-L-alanyl-γ-D-glutamyl-meso-2,6-diaminopimeloyl-D-alanyl-D-alanine + di-trans,octa-cis-undecaprenyl phosphate => Und-PP-Mur2Ac-L-Ala-γ-D-Glu-DAP-D-Ala-D-Ala + UMP in the cytosol. UDP-N-acetylmuramoyl-L-alanyl-D-glutamyl-meso-2,6-diaminopimelyl-D-alanyl-D-alanine:undecaprenyl-phosphate transferase, encoded by D_dichotoma_M_contig144_3218_1.

phosphatidylethanolamine biosynthesis I
- a CDP-diacylglycerol + L-serine => CMP + a phosphatidylserine + H+ in the cytosol. CDP-diacylglycerol-L-serine O-phosphatidyltransferase, encoded by (D_dichotoma_M_contig119_1525_1) or (D_dichotoma_M_contig1120_1033_1).
- a phosphatidylserine + H+ => a phosphatidylethanolamine + CO2 in the cytosol. PS decarboxylase, encoded by (D_dichotoma_M_contig450_14291_1) or (D_dichotoma_M_contig653_17467_1) or (D_dichotoma_M_contig601_16896_1) or (D_dichotoma_M_contig2645_9103_1) or (D_dichotoma_M_contig240_8208_1).

CDP-6-deoxy-D-gulose biosynthesis
- α-D-glucopyranose 1-phosphate <=> D-glucopyranose 6-phosphate in the cytosol. phosphoglucomutase, encoded by (D_dichotoma_M_contig2327_7888_1) or (D_dichotoma_M_contig819_19005_1) or (D_dichotoma_M_contig48_14871_1) or (D_dichotoma_M_contig338_11532_1) or (D_dichotoma_M_contig4034_13246_1).

starch degradation III
- α-D-glucopyranose 1-phosphate <=> D-glucopyranose 6-phosphate in the cytosol. phosphoglucomutase, encoded by (D_dichotoma_M_contig2327_7888_1) or (D_dichotoma_M_contig819_19005_1) or (D_dichotoma_M_contig48_14871_1) or (D_dichotoma_M_contig338_11532_1) or (D_dichotoma_M_contig4034_13246_1).

glucosylglycerol biosynthesis
- α-D-glucopyranose 1-phosphate <=> D-glucopyranose 6-phosphate in the cytosol. phosphoglucomutase, encoded by (D_dichotoma_M_contig2327_7888_1) or (D_dichotoma_M_contig819_19005_1) or (D_dichotoma_M_contig48_14871_1) or (D_dichotoma_M_contig338_11532_1) or (D_dichotoma_M_contig4034_13246_1).

starch degradation V
- α-D-glucopyranose 1-phosphate <=> D-glucopyranose 6-phosphate in the cytosol. phosphoglucomutase, encoded by (D_dichotoma_M_contig2327_7888_1) or (D_dichotoma_M_contig819_19005_1) or (D_dichotoma_M_contig48_14871_1) or (D_dichotoma_M_contig338_11532_1) or (D_dichotoma_M_contig4034_13246_1).
- a maltodextrin + D-glucopyranose <=> a maltodextrin + maltose in the cytosol. 4-α-glucosyltransferase, encoded by D_dichotoma_M_contig162_4336_1.

cyclic electron flow
- a plastoquinol [cytosol] + 2 an oxidized plastocyanin [cytosol] + 2 H+ [extracellular] => a plastoquinone [cytosol] + 2 a reduced plastocyanin [cytosol] + 4 H+ [cytosol]. Q-cycle, encoded by (D_dichotoma_M_contig2075_6688_1) or (D_dichotoma_M_contig2075_6719_1) or (D_dichotoma_M_contig649_17425_1).

L-phenylalanine biosynthesis III (cytosolic, plants)
- H+ + prephenate <=> 3-phenyl-2-oxopropanoate + H2O + CO2 in the cytosol. Prephenate hydro-lyase (decarboxylating), encoded by (D_dichotoma_M_contig17_4763_1) or (D_dichotoma_M_contig1482_3470_1) or (D_dichotoma_M_contig3834_12714_1).

3-dimethylallyl-4-hydroxybenzoate biosynthesis
- prephenate + NAD+ => 3-(4-hydroxyphenyl)pyruvate + CO2 + NADH in the cytosol. prephenate dehydrogenase (NAD+), encoded by D_dichotoma_M_contig202_6418_1.

glutathione-glutaredoxin redox reactions
- 2 glutathione + an oxidized glutaredoxin => glutathione disulfide + a reduced glutaredoxin in the cytosol. glutaredoxin reductase (glutathione), no gene assigned.

L-cysteine biosynthesis VII (from S-sulfo-L-cysteine)
- 2 glutathione + an oxidized glutaredoxin => glutathione disulfide + a reduced glutaredoxin in the cytosol. glutaredoxin reductase (glutathione), no gene assigned.
- L-serine + acetyl-CoA => O-acetyl-L-serine + CoA in the cytosol. serine O-acetyltransferase, encoded by (D_dichotoma_M_contig3597_12103_1) or (D_dichotoma_M_contig959_20294_1) or (D_dichotoma_M_contig262_9033_1) or (D_dichotoma_M_contig934_20084_1 and D_dichotoma_M_contig934_20082_1) or (D_dichotoma_M_contig934_20083_1).

beta-alanine biosynthesis II
- propanoyl-CoA + an oxidized electron-transfer flavoprotein + H+ => acryloyl-CoA + a reduced electron-transfer flavoprotein in the cytosol. PROPCOASYN-RXN, encoded by D_dichotoma_M_contig512_15542_1.

protein citrullination
- a [protein]-L-arginine + H2O => a [protein]-L-citrulline + ammonium in the cytosol. peptidylarginine deiminase, encoded by D_dichotoma_M_contig468_14631_1.

PRPP biosynthesis
- D-ribose 5-phosphate + ATP <=> H+ + 5-phospho-α-D-ribose 1-diphosphate + AMP in the cytosol. ATP:D-ribose-5-phosphate pyrophosphotransferase, encoded by (D_dichotoma_M_contig258_8887_1) or (D_dichotoma_M_contig366_12290_1) or (D_dichotoma_M_contig2835_9797_1) or (D_dichotoma_M_contig426_13797_1) or (D_dichotoma_M_contig681_17701_1) or (D_dichotoma_M_contig2835_9797_1 and D_dichotoma_M_contig366_12290_1 and D_dichotoma_M_contig258_8887_1).

pseudouridine degradation
- pseudouridine + ATP => H+ + pseudouridine 5'-phosphate + ADP in the cytosol. ATP:pseudouridine 5'-phosphotransferase, encoded by D_dichotoma_M_contig273_9435_1.
- D-ribofuranose 5-phosphate + uracil <=> H2O + pseudouridine 5'-phosphate in the cytosol. Uracil hydro-lyase (adding D-ribose 5-phosphate), encoded by D_dichotoma_M_contig273_9435_1.

protective electron sinks in the thylakoid membrane (PSII to PTOX)
- hν [cytosol] + 2 a plastoquinone [cytosol] + 4 H+ [extracellular] + 2 H2O [cytosol] => 2 a plastoquinol [cytosol] + 4 H+ [cytosol] + dioxygen [cytosol]. H2O:plastoquinone reductase (light-dependent), encoded by (D_dichotoma_M_contig2075_6712_1) or (D_dichotoma_M_contig706_17957_1) or (D_dichotoma_M_contig598_16831_1) or (D_dichotoma_M_contig2075_6704_1) or (D_dichotoma_M_contig265_9115_1).

N-methyl-Δ1-pyrrolinium cation biosynthesis
- S-adenosyl-L-methionine + putrescine => H+ + S-adenosyl-L-homocysteine + N-methylputrescine in the cytosol. S-Adenosyl-L-methionine:putrescine N-methyltransferase, encoded by D_dichotoma_M_contig44_14073_1.

4-amino-2-methyl-5-diphosphomethylpyrimidine biosynthesis
- S-adenosyl-L-methionine + 5-amino-1-(5-phospho-β-D-ribosyl)imidazole => 4-amino-2-methyl-5-(phosphooxymethyl)pyrimidine + 5'-deoxyadenosine + L-methionine + formate + carbon monoxide + 3 H+ in the cytosol. 5-amino-1-(5-phospho-D-ribosyl)imidazole formate-lyase (decarboxylating, 4-amino-2-methyl-5-phosphomethylpyrimidine-forming), encoded by D_dichotoma_M_contig192_5873_1.
- 4-amino-2-methyl-5-(phosphooxymethyl)pyrimidine + ATP => 4-amino-2-methyl-5-(diphosphooxymethyl)pyrimidine + ADP in the cytosol. ATP:4-amino-2-methyl-5-phosphomethylpyrimidine phosphotransferase, encoded by (D_dichotoma_M_contig412_13452_1) or (D_dichotoma_M_contig18_5275_1) or (D_dichotoma_M_contig570_16477_1).

superpathway of glycolysis, pyruvate dehydrogenase, TCA, and glyoxylate bypass
- pyruvate + NAD+ + CoA => acetyl-CoA + CO2 + NADH in the cytosol. pyruvate dehydrogenase (NAD+), encoded by (D_dichotoma_M_contig2238_7478_1) or (D_dichotoma_M_contig2550_8779_1 and D_dichotoma_M_contig4639_14572_1) or (D_dichotoma_M_contig590_16767_1) or (D_dichotoma_M_contig4639_14572_1) or (D_dichotoma_M_contig2078_6746_1) or (D_dichotoma_M_contig1936_5958_1).

pyruvate fermentation to acetate V
- pyruvate + NAD+ + CoA => acetyl-CoA + CO2 + NADH in the cytosol. pyruvate dehydrogenase (NAD+), encoded by (D_dichotoma_M_contig2238_7478_1) or (D_dichotoma_M_contig2550_8779_1 and D_dichotoma_M_contig4639_14572_1) or (D_dichotoma_M_contig590_16767_1) or (D_dichotoma_M_contig4639_14572_1) or (D_dichotoma_M_contig2078_6746_1) or (D_dichotoma_M_contig1936_5958_1).
- succinate + CoA + ATP <=> succinyl-CoA + ADP + phosphate in the cytosol. Succinate:CoA ligase (ADP-forming), encoded by (D_dichotoma_M_contig3293_11318_1) or (D_dichotoma_M_contig2510_8631_1) or (D_dichotoma_M_contig591_16773_1).

rutin degradation
- quercetin + dioxygen => 2-protocatechuoylphloroglucinolcarboxylate + carbon monoxide in the cytosol. quercetin 2,3-dioxygenase, encoded by D_dichotoma_M_contig138_2817_1 and D_dichotoma_M_contig190_5768_1.

2,5-xylenol and 3,5-xylenol degradation
- (R)-citramalate <=> citraconate + H2O in the cytosol. (R)-2-Methylmalate hydro-lyase, encoded by D_dichotoma_M_contig621_17109_1.

3-methylthiopropanoate biosynthesis
- 1,2-dihydroxy-5-(methylsulfanyl)pent-1-en-3-one + dioxygen => H+ + 3-(methylsulfanyl)propanoate + formate + carbon monoxide in the cytosol. 1,2-dihydroxy-5-(methylthio)pent-1-en-3-one:oxygen oxidoreductase, encoded by (D_dichotoma_M_contig1723_4909_1) or (D_dichotoma_M_contig536_15934_1) or (D_dichotoma_M_contig217_7192_1) or (D_dichotoma_M_contig58_16597_1 and D_dichotoma_M_contig1018_239_1).

(R)-cysteate degradation
- (2R)-3-sulfolactate + NAD+ <=> H+ + 3-sulfopyruvate + NADH in the cytosol. (2R)-3-sulfolactate dehydrogenase (NAD+), encoded by D_dichotoma_M_contig386_12782_1.
- L-cysteate + 2-oxoglutarate <=> 3-sulfopyruvate + L-glutamate in the cytosol. L-Cysteate:2-oxoglutarate aminotransferase, encoded by (D_dichotoma_M_contig3834_12714_1) or (D_dichotoma_M_contig983_20480_1) or (D_dichotoma_M_contig2407_8239_1) or (D_dichotoma_M_contig711_18018_1) or (D_dichotoma_M_contig76_18429_1).

coenzyme M biosynthesis I
- (2R)-3-sulfolactate + NAD+ <=> H+ + 3-sulfopyruvate + NADH in the cytosol. (2R)-3-sulfolactate dehydrogenase (NAD+), encoded by D_dichotoma_M_contig386_12782_1.

acrylonitrile degradation I
- acrylamide + H2O => acrylate + ammonium in the cytosol. Acrylamidase, encoded by (D_dichotoma_M_contig3847_12747_1) or (D_dichotoma_M_contig293_10134_1) or (D_dichotoma_M_contig1215_1738_1).

adenosylcobinamide-GDP biosynthesis from cobyrinate a,c-diamide
- a [reduced flavoprotein] + 2 cob(II)yrinate a,c-diamide-[corrinoid adenosyltranferase] => an [oxidized flavoprotein] + 2 cob(I)yrinate a,c-diamide-[corrinoid adenosyltranferase] + 2 H+ in the cytosol. cob(II)yrinic acid-a,c-diamide:FMN oxidoreductase, no gene assigned.

hydrogen to fumarate electron transfer
- a menaquinol + fumarate <=> a menaquinone + succinate in the cytosol. succinate dehydrogenase (ubiquinone), encoded by (D_dichotoma_M_contig353_11946_1) or (D_dichotoma_M_contig103_336_1) or (D_dichotoma_M_contig138_2808_1) or (D_dichotoma_M_contig162_4343_1) or (D_dichotoma_M_contig997_20567_1 and D_dichotoma_M_contig2319_7858_1).

glycerol-3-phosphate to fumarate electron transfer
- a menaquinol + fumarate <=> a menaquinone + succinate in the cytosol. succinate dehydrogenase (ubiquinone), encoded by (D_dichotoma_M_contig353_11946_1) or (D_dichotoma_M_contig103_336_1) or (D_dichotoma_M_contig138_2808_1) or (D_dichotoma_M_contig162_4343_1) or (D_dichotoma_M_contig997_20567_1 and D_dichotoma_M_contig2319_7858_1).
- a menaquinone + sn-glycerol 3-phosphate => a menaquinol + glycerone phosphate in the cytosol. RXN-15740, encoded by (D_dichotoma_M_contig752_18366_1) or (D_dichotoma_M_contig562_16372_1) or (D_dichotoma_M_contig484_14969_1) or (D_dichotoma_M_contig326_11219_1) or (D_dichotoma_M_contig356_12022_1).

NADH to fumarate electron transfer
- a menaquinol + fumarate <=> a menaquinone + succinate in the cytosol. succinate dehydrogenase (ubiquinone), encoded by (D_dichotoma_M_contig353_11946_1) or (D_dichotoma_M_contig103_336_1) or (D_dichotoma_M_contig138_2808_1) or (D_dichotoma_M_contig162_4343_1) or (D_dichotoma_M_contig997_20567_1 and D_dichotoma_M_contig2319_7858_1).

5,6-dimethylbenzimidazole biosynthesis I (aerobic)
- ATP + riboflavin => FMN + ADP + H+ in the cytosol. ATP:riboflavin 5'-phosphotransferase, encoded by (D_dichotoma_M_contig231_7822_1 and D_dichotoma_M_contig231_7824_1 and D_dichotoma_M_contig829_19083_1) or (D_dichotoma_M_contig829_19083_1) or (D_dichotoma_M_contig231_7822_1) or (D_dichotoma_M_contig231_7822_1 and D_dichotoma_M_contig231_7824_1) or (D_dichotoma_M_contig3483_11816_1) or (D_dichotoma_M_contig1061_589_1).

roseoflavin biosynthesis
- ATP + riboflavin => FMN + ADP + H+ in the cytosol. ATP:riboflavin 5'-phosphotransferase, encoded by (D_dichotoma_M_contig231_7822_1 and D_dichotoma_M_contig231_7824_1 and D_dichotoma_M_contig829_19083_1) or (D_dichotoma_M_contig829_19083_1) or (D_dichotoma_M_contig231_7822_1) or (D_dichotoma_M_contig231_7822_1 and D_dichotoma_M_contig231_7824_1) or (D_dichotoma_M_contig3483_11816_1) or (D_dichotoma_M_contig1061_589_1).

ribose phosphorylation
- D-ribofuranose + ATP => D-ribofuranose 5-phosphate + ADP + H+ in the cytosol. ATP:D-ribose 5-phosphotransferase, encoded by (D_dichotoma_M_contig398_13057_1) or (D_dichotoma_M_contig202_6418_1) or (D_dichotoma_M_contig2068_6639_1) or (D_dichotoma_M_contig2092_6801_1) or (D_dichotoma_M_contig2214_7403_1 and D_dichotoma_M_contig2092_6801_1) or (D_dichotoma_M_contig3987_13070_1) or (D_dichotoma_M_contig277_9546_1).

canavanine biosynthesis
- O-ureido-L-homoserine + L-aspartate + ATP => H+ + canavaninosuccinate + AMP + diphosphate in the cytosol. RXN-10, encoded by D_dichotoma_M_contig119_1527_1.
- canavaninosuccinate => L-canavanine + fumarate in the cytosol. RXN-22, encoded by (D_dichotoma_M_contig390_12897_1) or (D_dichotoma_M_contig35_11869_1).

gentisate degradation I
- 3-fumarylpyruvate + H2O => H+ + fumarate + pyruvate in the cytosol. 3-Fumarylpyruvate acylhydrolase, encoded by D_dichotoma_M_contig34_11572_1.

5-nitroanthranilate degradation
- 3-fumarylpyruvate + H2O => H+ + fumarate + pyruvate in the cytosol. 3-Fumarylpyruvate acylhydrolase, encoded by D_dichotoma_M_contig34_11572_1.

jasmonoyl-L-isoleucine inactivation
- 3'-phosphoadenylyl-sulfate + cis-tuberonic acid => adenosine 3',5'-bisphosphate + cis-12-sulfojasmonate + H+ in the cytosol. RXN-10451, encoded by D_dichotoma_M_contig1033_368_1.

phosphatidylserine biosynthesis I
- a phosphatidylcholine + L-serine => a phosphatidylserine + choline in the cytosol. phosphatidylcholine-serine O-phosphatidyltransferase, encoded by D_dichotoma_M_contig1120_1033_1.

myxol-2' fucoside biosynthesis
- rhodopin => 1'-hydroxy-γ-carotene in the cytosol. RXN-10644, encoded by D_dichotoma_M_contig152_3701_1.

palmitoleate biosynthesis IV (fungi and animals)
- palmitoyl-CoA + 2 a ferrocytochrome b5 + dioxygen + 2 H+ => palmitoleoyl-CoA + 2 a ferricytochrome b5 + 2 H2O in the cytosol. RXN-10664, encoded by (D_dichotoma_M_contig259_8909_1) or (D_dichotoma_M_contig516_15588_1) or (D_dichotoma_M_contig934_20080_1) or (D_dichotoma_M_contig330_11352_1).
- palmitoleoyl-CoA + H2O => H+ + palmitoleate + CoA in the cytosol. acyl-CoA hydrolase, encoded by (D_dichotoma_M_contig1910_5834_1 and D_dichotoma_M_contig1042_445_1) or (D_dichotoma_M_contig2055_6580_1) or (D_dichotoma_M_contig588_16736_1 and D_dichotoma_M_contig822_19045_1) or (D_dichotoma_M_contig2055_6580_1 and D_dichotoma_M_contig1910_5834_1 and D_dichotoma_M_contig1042_445_1) or (D_dichotoma_M_contig52_15665_1) or (D_dichotoma_M_contig487_15013_1).

sorgoleone biosynthesis
- palmitoyl-CoA + 2 a ferrocytochrome b5 + dioxygen + 2 H+ => palmitoleoyl-CoA + 2 a ferricytochrome b5 + 2 H2O in the cytosol. RXN-10664, encoded by (D_dichotoma_M_contig259_8909_1) or (D_dichotoma_M_contig516_15588_1) or (D_dichotoma_M_contig934_20080_1) or (D_dichotoma_M_contig330_11352_1).

methyl indole-3-acetate interconversion
- methyl (indol-3-yl)acetate + H2O => H+ + (indol-3-yl)acetate + methanol in the cytosol. RXN-10711, encoded by (D_dichotoma_M_contig2170_7202_1) or (D_dichotoma_M_contig164_4454_1).

esterified suberin biosynthesis
- feruloyl-CoA + 16-hydroxypalmitate => 16-feruloyloxypalmitate + CoA in the cytosol. HHT, encoded by D_dichotoma_M_contig19_5759_1.

quercetin glucoside biosynthesis (Allium)
- UDP-α-D-glucose + quercetin => quercetin 4'-O-β-D-glucoside + UDP + H+ in the cytosol. quercetin 4'-O-glucosyltransferase, encoded by D_dichotoma_M_contig4918_15129_1.